Organism: Brumimicrobium salinarum. Proteins placed by automatic annotation (unreviewed entries).

Sub-pathway: D-glyceraldehyde 3-phosphate and glycerone phosphate from D-glucose
Step 3 of 4: 6-phosphofructokinase (EC 2.7.1.11). Genes: pfkA (CW751_10025, A0A2I0R1E5)
  beta-D-fructose 6-phosphate + ATP = beta-D-fructose 1,6-bisphosphate + ADP + H(+) [RHEA:16109]
Step 4 of 4: fructose-bisphosphate aldolase (EC 4.1.2.13). Genes: CW751_05030 (A0A2I0R4X8)
  beta-D-fructose 1,6-bisphosphate = D-glyceraldehyde 3-phosphate + dihydroxyacetone phosphate [RHEA:14729]

Sub-pathway: D-glyceraldehyde 3-phosphate from glycerone phosphate
Step 1 of 1: triose-phosphate isomerase (EC 5.3.1.1). Genes: tpiA (CW751_14600, A0A2I0QZ08)
  D-glyceraldehyde 3-phosphate = dihydroxyacetone phosphate [RHEA:18585]

Sub-pathway: pyruvate from D-glyceraldehyde 3-phosphate
Step 2 of 5: phosphoglycerate kinase (EC 2.7.2.3). Genes: pgk (CW751_06590, A0A2I0R3W5)
  (2R)-3-phosphoglycerate + ATP = (2R)-3-phospho-glyceroyl phosphate + ADP [RHEA:14801]
Step 3 of 5: phosphoglycerate mutase (2,3-diphosphoglycerate-dependent) (EC 5.4.2.11); phosphoglycerate mutase (2,3-diphosphoglycerate-independent) (EC 5.4.2.12). Genes: gpmI (CW751_13045, A0A2I0R003)
  (2R)-2-phosphoglycerate = (2R)-3-phosphoglycerate [RHEA:15901]
Step 4 of 5: phosphopyruvate hydratase (EC 4.2.1.11). Genes: eno (CW751_06595, A0A2I0R3X4)
  (2R)-2-phosphoglycerate = phosphoenolpyruvate + H2O [RHEA:10164]
Step 5 of 5: pyruvate kinase (EC 2.7.1.40). Genes: pyk (CW751_05300, A0A2I0R4J3)
  pyruvate + ATP = phosphoenolpyruvate + ADP + H(+) [RHEA:18157]

Pathway: glycolysis (carbohydrate degradation) in Brumimicrobium salinarum.
